L-cysteine biosynthesis in Caloramator mitchellensis

Class: Amino-acid biosynthesis. Proteins placed by automatic annotation (unreviewed entries).

Sub-pathway: L-cysteine from L-serine
Step 1 of 2: serine O-acetyltransferase (EC 2.3.1.30). Genes: cysE (ABG79_00163, A0A0R3K352)
  L-serine + acetyl-CoA = O-acetyl-L-serine + CoA [RHEA:24560]
Step 2 of 2: cysteine synthase (EC 2.5.1.47). Genes: mccA (ABG79_02017, A0A0R3JRR9), cysK (ABG79_00162, A0A0R3K0D3)
  O-acetyl-L-serine + hydrogen sulfide = L-cysteine + acetate [RHEA:14829]
